Carbohydrate-active enzymes of one genome, by CAZy family (locus or protein name [GenBank protein]).
Glycoside Hydrolases (GH) in 41 proteins; GlycosylTransferases (GT) in 61 proteins; Polysaccharide Lyases (PL) in 1 proteins; Carbohydrate Esterases (CE) in 4 proteins; Carbohydrate-Binding Modules (CBM) in 5 proteins

GH1
  Mesci_6346 [ADV15326.1]
  Mesci_6186 [ADV15182.1]
GH3
  Mesci_3492 [ADV12612.1]
GH4
  Mesci_2357 [ADV11504.1]
  Mesci_2362 [ADV11509.1]
GH5
  Mesci_1287 [ADV10448.1]
  Mesci_2790 [ADV11923.1]
GH13
  Mesci_0393 [ADV09566.1]
  Mesci_4937 [ADV14042.1]
GH15
  Mesci_1062 [ADV10226.1]
GH16
  Mesci_6133 [ADV15131.1]
  Mesci_0238 [ADV09411.1]
GH23
  Mesci_1365 [ADV10525.1]
  Mesci_2010 [ADV11163.1]
  Mesci_2262 [ADV11411.1]
  Mesci_3139 [ADV12263.1]
  Mesci_4834 [ADV13943.1]
  Mesci_5528 [ADV14625.1]
  Mesci_6362 [ADV15338.1]
GH25
  Mesci_3131 [ADV12255.1]
  Mesci_4311 [ADV13421.1]
  Mesci_5059 [ADV14159.1]
  Mesci_4831 [ADV13940.1]
GH26
  Mesci_4736 [ADV13845.1]
GH102
  Mesci_0860 [ADV10026.1]
GH103
  Mesci_0054 [ADV09228.1]
  Mesci_0947 [ADV10112.1]
  Mesci_1880 [ADV11033.1]
  Mesci_3130 [ADV12254.1]
GH108
  Mesci_2973 [ADV12102.1]
  Mesci_3832 [ADV12949.1]
GH127
  Mesci_2705 [ADV11840.1]
GH144
  Mesci_0270 [ADV09443.1]
GH176
  Mesci_3091 [ADV12216.1]
GHnc
  Mesci_3078 [ADV12203.1]
  Mesci_1940 [ADV11093.1]
  Mesci_5600 [ADV14694.1]
GT1
  Mesci_1083 [ADV10247.1]
  Mesci_1089 [ADV10253.1]
GT2
  Mesci_0228 [ADV09401.1]
  Mesci_5969 [ADV14976.1]
  Mesci_2862 [ADV11993.1]
  Mesci_0240 [ADV09413.1]
  Mesci_5864 [ADV14886.1]
  Mesci_0229 [ADV09402.1]
  Mesci_0230 [ADV09403.1]
  Mesci_1831 [ADV10985.1]
  Mesci_2241 [ADV11390.1]
  Mesci_2394 [ADV11541.1]
  Mesci_2861 [ADV11992.1]
  Mesci_4733 [ADV13842.1]
  Mesci_4735 [ADV13844.1]
  Mesci_4957 [ADV14062.1]
  Mesci_6142 [ADV15139.1]
  Mesci_6434 [ADV15405.1]
  Mesci_5362 [ADV14460.1]
  Mesci_1532 [ADV10690.1]
  Mesci_0404 [ADV09577.1]
  Mesci_0403 [ADV09576.1]
  Mesci_0402 (fragment) [ADV09575.1]
GT4
  Mesci_2173 [ADV11325.1]
  Mesci_2791 [ADV11924.1]
  Mesci_4450 [ADV13560.1]
  Mesci_5357 [ADV14455.1]
  Mesci_5447 [ADV14544.1]
  Mesci_5460 [ADV14557.1]
  Mesci_6188 [ADV15184.1]
  Mesci_4668 [ADV13777.1]
  Mesci_3090 [ADV12215.1]
  Mesci_2792 (fragment) [ADV11925.1]
  Mesci_0234 [ADV09407.1]
GT5
  Mesci_4940 [ADV14045.1]
GT9
  Mesci_2233 [ADV11382.1]
  Mesci_2232 [ADV11381.1]
  Mesci_2796 [ADV11929.1]
  Mesci_4989 [ADV14090.1]
  Mesci_5057 [ADV14157.1]
  Mesci_6260 [ADV15254.1]
GT19
  Mesci_3970 [ADV13085.1]
GT20
  Mesci_3092 [ADV12217.1]
GT21
  Mesci_5983 [ADV14990.1]
GT25
  Mesci_0187 [ADV09360.1]
GT25+GT121
  Mesci_4992 [ADV14093.1]
GT26
  Mesci_2396 [ADV11543.1]
GT28
  Mesci_3150 [ADV12274.1]
GT30
  Mesci_4575 [ADV13684.1]
GT35
  Mesci_4943 [ADV14048.1]
GT51
  Mesci_4891 [ADV13997.1]
  Mesci_3566 [ADV12686.1]
  Mesci_1371 [ADV10531.1]
  Mesci_3070 [ADV12195.1]
  Mesci_1709 [ADV10864.1]
GT84+GH189+GH94
  Mesci_4529 [ADV13638.1]
GT114
  Mesci_0272 [ADV09445.1]
GT119
  Mesci_3149 [ADV12273.1]
GT121
  Mesci_4954 [ADV14059.1]
GTnc
  Mesci_1037 [ADV10201.1]
PL38
  Mesci_1865 [ADV11019.1]
CE4
  Mesci_0372 [ADV09545.1]
  Mesci_5863 [ADV14885.1]
CE9
  Mesci_0714 [ADV09884.1]
CE11
  Mesci_3157 [ADV12281.1]
CBM48+GH13
  Mesci_4942 [ADV14047.1]
  Mesci_4938 [ADV14043.1]
CBM50
  Mesci_0472 [ADV09644.1]
  Mesci_4785 [ADV13894.1]
  Mesci_1888 [ADV11041.1]

Together, these records describe Mesorhizobium ciceri biovar biserrulae WSM1271.